Organism: Kineobactrum sediminis. Proteins placed by automatic annotation (unreviewed entries).

Member: diacylglycerol O-acyltransferase (EC 2.3.1.20). Genes: CWI75_11335 (A0A2N5Y1T1), CWI75_07285 (A0A2N5Y4A6), CWI75_05060 (A0A2N5Y5P2)
  an acyl-CoA + a 1,2-diacyl-sn-glycerol = a triacyl-sn-glycerol + CoA [RHEA:10868]

Pathway: triacylglycerol biosynthesis (glycerolipid metabolism) in Kineobactrum sediminis.
